MapMan bin: RNA biosynthesis > transcriptional regulation > transcription factor (ULT)
Species: Trifolium pratense
Database: MapMan bin assignment (PLAZA 5.0)
Identifier: 15.5.42
Parent bin: RNA biosynthesis > transcriptional regulation

Genes assigned to this bin (2):
- TPR.G21653
- TPR.G27079
